L-proline biosynthesis in Solimonas aquatica

Class: Amino-acid biosynthesis. Proteins placed by automatic annotation (unreviewed entries).

Sub-pathway: L-glutamate 5-semialdehyde from L-glutamate
Step 1 of 2: glutamate 5-kinase (EC 2.7.2.11). Genes: proB (SAMN04488038_104117, A0A1H9DPC7)
  L-glutamate + ATP = L-glutamyl 5-phosphate + ADP [RHEA:14877]
Step 2 of 2: glutamate-5-semialdehyde dehydrogenase (EC 1.2.1.41). Genes: proA (SAMN04488038_103179, A0A1H9CTU2)
  L-glutamate 5-semialdehyde + phosphate + NADP(+) = L-glutamyl 5-phosphate + NADPH + H(+) [RHEA:19541]

Sub-pathway: L-proline from L-glutamate 5-semialdehyde
Step 1 of 1: pyrroline-5-carboxylate reductase (EC 1.5.1.2). Genes: proC (SAMN04488038_11615, A0A1H9LFK2)
  L-proline + NADP(+) = (S)-1-pyrroline-5-carboxylate + NADPH + 2 H(+) [RHEA:14109]
  L-proline + NAD(+) = (S)-1-pyrroline-5-carboxylate + NADH + 2 H(+) [RHEA:14105]
